AMP biosynthesis via de novo pathway in Hyalella azteca

Class: Purine metabolism. Proteins placed by automatic annotation (unreviewed entries).

Sub-pathway: AMP from IMP
Step 1 of 2: adenylosuccinate synthase (EC 6.3.4.4). Genes: LOC108670036 (A0A8B7NH71)
  IMP + L-aspartate + GTP = N(6)-(1,2-dicarboxyethyl)-AMP + GDP + phosphate + 2 H(+) [RHEA:15753]
Step 2 of 2: adenylosuccinate lyase (EC 4.3.2.2). Genes: LOC108671896 (A0A8B7NMT5)
  (2S)-2-[5-amino-1-(5-phospho-beta-D-ribosyl)imidazole-4-carboxamido]succinate = 5-amino-1-(5-phospho-beta-D-ribosyl)imidazole-4-carboxamide + fumarate [RHEA:23920]
  N(6)-(1,2-dicarboxyethyl)-AMP = fumarate + AMP [RHEA:16853]
